CTP biosynthesis via de novo pathway in Methylosinus trichosporium OB3b

Class: Pyrimidine metabolism. Proteins placed by automatic annotation (unreviewed entries).

Sub-pathway: UDP from UMP (UMPK route)
Step 1 of 1: UMP kinase (EC 2.7.4.22). Genes: pyrH (CQW49_03815, A0A2D2CWF2)
  UMP + ATP = UDP + ADP [RHEA:24400]

Sub-pathway: CTP from UDP
Step 2 of 2: CTP synthase (glutamine hydrolyzing) (EC 6.3.4.2). Genes: pyrG (CQW49_18940, A0A2D2D402)
  UTP + L-glutamine + ATP + H2O = CTP + L-glutamate + ADP + phosphate + 2 H(+) [RHEA:26426]
  L-glutamine + H2O = L-glutamate + NH4(+) [RHEA:15889]
  UTP + NH4(+) + ATP = CTP + ADP + phosphate + 2 H(+) [RHEA:16597]
